Organism: Brassica rapa
Source: MapMan bin assignment (PLAZA 5.0)

Component VPS11 (1):
BraA07t28449Z

Component VPS16/VCL1 (1):
BraA03t11340Z

Component VPS18 (2):
BraA06t24102Z, BraA08t35204Z

Component VPS33 (1):
BraA09t40237Z

Component VPS39 (2):
BraA03t15502Z, BraA08t34187Z

Component VPS41/VAM2 (1):
BraA06t23732Z

Component VPS3 (1):
BraA09t39678Z

Component VPS8 (1):
BraA09t35770Z

MapMan bin: Vesicle trafficking > post-Golgi trafficking > vesicle tethering > HOPS/CORVET tethering complexes
Identifier: 22.3.4.9
Parent bin: Vesicle trafficking > post-Golgi trafficking > vesicle tethering
Child terms with annotated genes: Vesicle trafficking > post-Golgi trafficking > vesicle tethering > HOPS/CORVET tethering complexes > component VPS11 (1); Vesicle trafficking > post-Golgi trafficking > vesicle tethering > HOPS/CORVET tethering complexes > component VPS16/VCL1 (1); Vesicle trafficking > post-Golgi trafficking > vesicle tethering > HOPS/CORVET tethering complexes > component VPS18 (2); Vesicle trafficking > post-Golgi trafficking > vesicle tethering > HOPS/CORVET tethering complexes > component VPS33 (1); Vesicle trafficking > post-Golgi trafficking > vesicle tethering > HOPS/CORVET tethering complexes > HOPS-specific component VPS39 (2); Vesicle trafficking > post-Golgi trafficking > vesicle tethering > HOPS/CORVET tethering complexes > HOPS-specific component VPS41/VAM2 (1); Vesicle trafficking > post-Golgi trafficking > vesicle tethering > HOPS/CORVET tethering complexes > CORVET-specific component VPS3 (1); Vesicle trafficking > post-Golgi trafficking > vesicle tethering > HOPS/CORVET tethering complexes > CORVET-specific component VPS8 (1)
